Isopentenyl diphosphate biosynthesis via DXP pathway in Methylomonas methanica MC09

Class: Isoprenoid biosynthesis. Proteins placed by automatic annotation (unreviewed entries).

Sub-pathway: isopentenyl diphosphate from 1-deoxy-D-xylulose 5-phosphate
Step 1 of 6: 1-deoxy-D-xylulose-5-phosphate reductoisomerase (EC 1.1.1.267). Genes: dxr (Metme_1640, G0A1J8)
  2-C-methyl-D-erythritol 4-phosphate + NADP(+) = 1-deoxy-D-xylulose 5-phosphate + NADPH + H(+) [RHEA:13717]
Step 2 of 6: 2-C-methyl-D-erythritol 4-phosphate cytidylyltransferase (EC 2.7.7.60). Genes: ispD (Metme_3412, G0A6Y9)
  2-C-methyl-D-erythritol 4-phosphate + CTP + H(+) = 4-CDP-2-C-methyl-D-erythritol + diphosphate [RHEA:13429]
Step 3 of 6: 4-(cytidine 5'-diphospho)-2-C-methyl-D-erythritol kinase (EC 2.7.1.148). Genes: ispE (Metme_3834, F9ZXN4)
  4-CDP-2-C-methyl-D-erythritol + ATP = 4-CDP-2-C-methyl-D-erythritol 2-phosphate + ADP + H(+) [RHEA:18437]
Step 4 of 6: 2-C-methyl-D-erythritol 2,4-cyclodiphosphate synthase (EC 4.6.1.12). Genes: ispF (Metme_3413, G0A6Z0)
  4-CDP-2-C-methyl-D-erythritol 2-phosphate = 2-C-methyl-D-erythritol 2,4-cyclic diphosphate + CMP [RHEA:23864]
Step 5 of 6: (E)-4-hydroxy-3-methylbut-2-enyl-diphosphate synthase (flavodoxin) (EC 1.17.7.3). Genes: ispG (Metme_2632, F9ZYB3)
  (2E)-4-hydroxy-3-methylbut-2-enyl diphosphate + oxidized [flavodoxin] + H2O + 2 H(+) = 2-C-methyl-D-erythritol 2,4-cyclic diphosphate + reduced [flavodoxin] [RHEA:43604]
Step 6 of 6: 4-hydroxy-3-methylbut-2-enyl diphosphate reductase (EC 1.17.7.4). Genes: ispH (Metme_2653, F9ZYD4)
  isopentenyl diphosphate + 2 oxidized [2Fe-2S]-[ferredoxin] + H2O = (2E)-4-hydroxy-3-methylbut-2-enyl diphosphate + 2 reduced [2Fe-2S]-[ferredoxin] + 2 H(+) [RHEA:24488]
  dimethylallyl diphosphate + 2 oxidized [2Fe-2S]-[ferredoxin] + H2O = (2E)-4-hydroxy-3-methylbut-2-enyl diphosphate + 2 reduced [2Fe-2S]-[ferredoxin] + 2 H(+) [RHEA:24825]
